D-ribose degradation in Agaricus bisporus var. burnettii JB137-S8

Class: Carbohydrate metabolism. Proteins placed by automatic annotation (unreviewed entries).

Sub-pathway: D-ribose 5-phosphate from beta-D-ribopyranose
Step 2 of 2: ribokinase (EC 2.7.1.15). Genes: AGABI1DRAFT_123341 (K5VL99)
  D-ribose + ATP = D-ribose 5-phosphate + ADP + H(+) [RHEA:13697]
